# RNA processing > RNA modification > tRNA methylation > tRNA adenosine-methyltransferase (TRM13)

Organism: Actinidia chinensis
Source: MapMan bin assignment (PLAZA 5.0)

Genes assigned to this bin (1):
- Actinidia21358

Identifier: 16.5.7.12
Parent bin: RNA processing > RNA modification > tRNA methylation
